One subsystem of Minicystis-rosea (paromita98/RECONSTRUCTION-OF-GENOME-SCALE-METABOLIC-MODEL), a genome-scale metabolic model of Minicystis rosea: 18 reactions and 1 gene.

1. Phosphatidylcholine phosphatidohydrolase, EC 3.1.4.4
   H2O + Lecithin ⇌ Choline + 1,2-diacyl-sn-glycerol 3-phosphate  (cytosol)

2. ATP:1,2-diacylglycerol 3-phosphotransferase, EC 2.7.1.107
   ATP + 1,2-Diacyl-sn-glycerol ⇌ ADP + 1,2-diacyl-sn-glycerol 3-phosphate  (cytosol)

3. Phosphatidylethanolamine phosphatidohydrolase, EC 3.1.4.4
   H+ + H2O + Phosphatidylethanolamine → Aminoethanol + 1,2-diacyl-sn-glycerol 3-phosphate  (cytosol)

4. 1-Phosphatidyl-1D-myo-inositol-4,5-bisphosphate inositoltrisphosphohydrolase, EC 3.1.4.11
   H2O + Phosphatidylinositol-4,5-bisphosphate → 1,2-Diacyl-sn-glycerol + Ins(1,4,5)P3  (cytosol)
   Genes: NZ_CP016211_1_13582322_13583227

5. rxn07262, EC 3.1.4.4
   H+ + H2O + Plasmenylethanolamine → Aminoethanol + 2-Acyl-1-(1-alkenyl)-sn-glycero-3-phosphate  (cytosol)

6. diacylglycerol kinase (n-C12:0), EC 2.7.1.107
   ATP + 1,2-Diacyl-sn-glycerol didodecanoyl → ADP + 1,2-didodecanoyl-sn-glycerol 3-phosphate  (cytosol)

7. diacylglycerol kinase (n-C14:0), EC 2.7.1.107
   ATP + 1,2-Diacyl-sn-glycerol ditetradecanoyl → ADP + 1,2-ditetradecanoyl-sn-glycerol 3-phosphate  (cytosol)

8. diacylglycerol kinase (n-C14:1), EC 2.7.1.107
   ATP + 1,2-Diacyl-sn-glycerol ditetradec-7-enoyl → ADP + 1,2-ditetradec-7-enoyl-sn-glycerol 3-phosphate  (cytosol)

9. diacylglycerol kinase (n-C16:0), EC 2.7.1.107
   ATP + 1,2-Diacyl-sn-glycerol dihexadecanoyl → ADP + 1,2-dihexadecanoyl-sn-glycerol 3-phosphate  (cytosol)

10. diacylglycerol kinase (n-C16:1), EC 2.7.1.107
   ATP + 1,2-Diacyl-sn-glycerol dihexadec-9-enoyl → ADP + 1,2-dihexadec-9-enoyl-sn-glycerol 3-phosphate  (cytosol)

11. diacylglycerol kinase (n-C18:0), EC 2.7.1.107
   ATP + 1,2-Diacyl-sn-glycerol dioctadecanoyl → ADP + 1,2-dioctadecanoyl-sn-glycerol 3-phosphate  (cytosol)

12. diacylglycerol kinase (n-C18:1), EC 2.7.1.107
   ATP + 1,2-Diacyl-sn-glycerol dioctadec-11-enoyl → ADP + 1,2-dioctadec-11-enoyl-sn-glycerol 3-phosphate  (cytosol)

13. isoheptadecanoyl-Diacylglycerol kinase, EC 2.7.1.107
   ATP + 1,2-Diisoheptadecanoyl-sn-glycerol → ADP + 1,2-diisoheptadecanoyl-sn-glycerol 3-phosphate  (cytosol)

14. anteisoheptadecanoyl-Diacylglycerol kinase, EC 2.7.1.107
   ATP + 1,2-Dianteisoheptadecanoyl-sn-glycerol → ADP + 1,2-dianteisoheptadecanoyl-sn-glycerol 3-phosphate  (cytosol)

15. isotetradecanoyl-Diacylglycerol kinase, EC 2.7.1.107
   ATP + 1,2-Diisotetradecanoyl-sn-glycerol → ADP + 1,2-diisotetradecanoyl-sn-glycerol 3-phosphate  (cytosol)

16. isopentadecanoyl-Diacylglycerol kinase, EC 2.7.1.107
   ATP + 1,2-Diisopentadecanoyl-sn-glycerol → ADP + 1,2-diisopentadecanoyl-sn-glycerol 3-phosphate  (cytosol)

17. anteisopentadecanoyl-Diacylglycerol kinase, EC 2.7.1.107
   ATP + 1,2-Dianteisopentadecanoyl-sn-glycerol → ADP + 1,2-dianteisopentadecanoyl-sn-glycerol 3-phosphate  (cytosol)

18. isohexadecanoyl-Diacylglycerol kinase, EC 2.7.1.107
   ATP + 1,2-Diisohexadecanoyl-sn-glycerol → ADP + 1,2-diisohexadecanoyl-sn-glycerol 3-phosphate  (cytosol)

Subsystem: phosphatidate metabolism, as a signaling molecule